# Glycerolipid metabolism - Campylobacter avium
KEGG pathway cavi00561
Organism: Campylobacter avium (Prokaryotes > Bacteria > Campylobacterota > Campylobacter)
Derived from the reference map by orthology, which does not show that the pathway is active here.
Class: Metabolism > Lipid metabolism

Reactions
1-Acyl-sn-glycerol 3-phosphate => Phosphatidate. Phosphatidate + CoA <=> 1-Acyl-sn-glycerol 3-phosphate + Acyl-CoA (R02241, EC 2.3.1.51). Catalysed by 1-acyl-sn-glycerol-3-phosphate acyltransferase: plsC (CAV_1023).
Acyl phosphate + sn-Glycerol 3-phosphate => 1-Acyl-sn-glycerol 3-phosphate. Acyl phosphate + sn-Glycerol 3-phosphate <=> 1-Acyl-sn-glycerol 3-phosphate + Orthophosphate (R12241, EC 2.3.1.275). Catalysed by acyl phosphate:glycerol-3-phosphate acyltransferase: plsY (CAV_1257).
1,2-Diacyl-sn-glycerol => Phosphatidate. ATP + 1,2-Diacyl-sn-glycerol <=> ADP + Phosphatidate (R02240, EC 2.7.1.107). Catalysed by diacylglycerol kinase (ATP): dgkA (CAV_1470).
1,2-Diacyl-sn-glycerol => 1,2-Diacyl-3-alpha-D-glucosyl-sn-glycerol. UDP-glucose + 1,2-Diacyl-sn-glycerol <=> UDP + 1,2-Diacyl-3-alpha-D-glucosyl-sn-glycerol (R10850, EC 2.4.1.337). Catalysed by 1,2-diacylglycerol 3-alpha-glucosyltransferase: CAV_0146.
Glycerol <=> D-Glyceraldehyde. Glycerol + NADP+ <=> D-Glyceraldehyde + NADPH + H+ (R01041, EC 1.1.1.2). Catalysed by alcohol dehydrogenase (NADP+): CAV_0030, CAV_1640.
Acyl-[acyl-carrier protein] => Acyl phosphate. Acyl-[acyl-carrier protein] + Orthophosphate <=> Acyl phosphate + Acyl-carrier protein (R12240, EC 2.3.1.274). Catalysed by phosphate acyltransferase: plsX (CAV_0699).
